MapMan bin: Protein modification > phosphorylation > CMGC protein kinase superfamily > CK-II protein kinase heterodimer
Species: Chenopodium quinoa
Database: MapMan bin assignment (MapMan store resource 546)
Identifier: 18.4.3.9
Parent bin: Protein modification > phosphorylation > CMGC protein kinase superfamily
Child terms with annotated genes: Protein modification > phosphorylation > CMGC protein kinase superfamily > CK-II protein kinase heterodimer > catalytic subunit alpha (3); Protein modification > phosphorylation > CMGC protein kinase superfamily > CK-II protein kinase heterodimer > regulatory subunit beta (4)

Protein modification > phosphorylation > CMGC protein kinase superfamily > CK-II protein kinase heterodimer > catalytic subunit alpha (3):
- aur62040268-ra
- aur62040256-ra
- aur62003990-ra

Protein modification > phosphorylation > CMGC protein kinase superfamily > CK-II protein kinase heterodimer > regulatory subunit beta (4):
aur62007193-ra aur62013773-ra aur62018810-ra aur62023383-ra
